Anaplerotic Reactions in Alicyclobacillus contaminans DSM 17975
Subsystem of EMBL GEMs Alicyclobacillus contaminans DSM 17975, a genome-scale metabolic model of Alicyclobacillus contaminans DSM 17975. It holds 6 reactions and 6 genes.
The model file names no subsystems; reactions are grouped by the subsystem or pathway that their identifiers have in BiGG, VMH, KEGG or MetaCyc, so a group may be only a fragment of its pathway.

1. Isocitrate lyase (ICL), EC 4.1.3.1
   Isocitrate → Glyoxylate + Succinate  (cytosol)
   Genes: WP_026975364.1

2. Malic enzyme (NAD) (ME1), EC 1.1.1.39
   L-Malate + NAD+ → CO2 + NADH + Pyruvate  (cytosol)
   Genes: WP_026974408.1

3. Malic enzyme (NADP) (ME2), EC 1.1.1.40
   L-Malate + NADP+ → CO2 + NADPH + Pyruvate  (cytosol)
   Genes: WP_026974408.1

4. Inorganic diphosphatase (PPA), EC 3.6.1.1
   H2O + Diphosphate → H+ + 2 Phosphate  (cytosol)
   Genes: WP_026974675.1 or WP_026975052.1 or WP_026975069.1

5. Inorganic triphosphatase (PPA2), EC 3.6.1.25
   H2O + Inorganic triphosphate → H+ + Phosphate + Diphosphate  (cytosol)
   Genes: WP_026974675.1 or WP_026975052.1

6. Phosphoenolpyruvate carboxykinase (PPCK), EC 4.1.1.49
   ATP + Oxaloacetate → ADP + CO2 + Phosphoenolpyruvate  (cytosol)
   Genes: WP_051321817.1

Genes: WP_026975364.1, WP_026974408.1, WP_026974675.1, WP_026975052.1, WP_026975069.1, WP_051321817.1